Regulon: 29706.t000058 targets
Species: Ricinus communis
Database: PlantRegMap
Method: promoter motif matches that lie in conserved elements or pass the FunTFBS conservation filter

Targets with a functional binding site (FunTFBS) (8):
29739.t000052, 29745.t000005, 29801.t000097, 29805.t000021, 29848.t000090, 30128.t000169, 30128.t000170, 30198.t000040

Targets with a motif in a conserved element (73):
27894.t000016, 27895.t000002, 28193.t000002, 28320.t000044, 28333.t000014, 28489.t000001, 28565.t000012, 28872.t000013, 28872.t000014, 28872.t000015, 29216.t000003, 29506.t000012, 29584.t000009, 29589.t000054, 29589.t000060, 29600.t000017, 29629.t000094, 29634.t000072, 29635.t000016, 29637.t000012, 29647.t000069, 29647.t000108, 29661.t000040, 29676.t000063, 29706.t000010,
29706.t000074, 29726.t000107, 29729.t000103, 29732.t000019, 29736.t000092, 29739.t000162, 29751.t000088, 29766.t000003, 29792.t000030, 29816.t000015, 29841.t000043, 29844.t000043, 29848.t000076, 29848.t000087, 29863.t000068, 29908.t000110, 29912.t000047, 29929.t000096, 29933.t000041, 29973.t000023, 29986.t000025, 29986.t000053, 29990.t000022, 30010.t000031, 30024.t000014,
30025.t000022, 30099.t000025, 30115.t000018, 30128.t000021, 30128.t000374, 30131.t000374, 30138.t000255, 30147.t000356, 30147.t000499, 30147.t000674, 30147.t000753, 30155.t000041, 30156.t000014, 30169.t000127, 30169.t000188, 30170.t000160, 30170.t000579, 30174.t000397, 30180.t000059, 30183.t000020, 30183.t000033, 30190.t000057, 30190.t000510
